# VIP
Organism: Gallus gallus
Protein name: VIP peptides

Receptors in cell-cell communication lists:
- ADCYAP1R1: listed by ConnectomeDB2025; inferred from the human pair; PMID 10583729, 8146174
- NPR3: listed by ConnectomeDB2025; inferred from the human pair; PMID 16723209
- SCTR: listed by ConnectomeDB2025; inferred from the human pair; PMID 1646711
- VIPR1: listed by ConnectomeDB2025; inferred from the human pair; PMID 10801840, 11027527, 11931347, 15247290, 16930633, 8074647, 8390245, 8791009, 9152366, 9437714, 9454823, 9726637, 9928018
- VIPR2: listed by ConnectomeDB2025; inferred from the human pair; PMID 10570056, 10801840, 11931347, 16930633, 9152366, 9437714, 9454823, 9726637, 9928018